# Lenep
Organism: Rattus norvegicus (translated from human by orthology)
Evidence: text mining, prediction, high-throughput screens or automatic expansion of pathway diagrams; not curated as such by hand
Identifier: Q9WVB7
Protein name: Lens epithelial cell protein LEP503

Text-mined or predicted regulation:
- Transcription factors without a cited paper, each regulates transcription of Lenep: A0A8I5ZMQ8, Egr1, Esr1, Ets1, Fos, Hnf4a, Tfap2c [PAZAR, DoRothEA confidence D]; Jun [RegNetwork, TRED, DoRothEA confidence D]